Organism: Pandoraea communis. Proteins placed by automatic annotation (unreviewed entries).

Member: alpha,alpha-trehalose-phosphate synthase (UDP-forming) (EC 2.4.1.15). Genes: otsA (PCO31111_02862, A0A5E4VU99)
  D-glucose 6-phosphate + UDP-alpha-D-glucose = alpha,alpha-trehalose 6-phosphate + UDP + H(+) [RHEA:18889]
Member: trehalose-phosphatase (EC 3.1.3.12). Genes: PCO31111_02861 (A0A5E4VU85)
  alpha,alpha-trehalose 6-phosphate + H2O = alpha,alpha-trehalose + phosphate [RHEA:23420]

Pathway: trehalose biosynthesis (glycan biosynthesis) in Pandoraea communis.
